Ascorbate and aldarate metabolism in Leishmania major strain Friedlin
Subsystem of Path2Models BMID000000141763, a genome-scale metabolic model of Leishmania major strain Friedlin. It holds 6 reactions and 5 genes.
The model assigns no subsystems; reactions are grouped by the KEGG pathway of their KEGG reaction, so a group may be only a fragment of its pathway. Arrows are two-way because the pipeline did not curate directions.

1. 2,5-dioxopentanoate:NADP+ 5-oxidoreductase (MNXR5727_i), EC 1.2.1.-, 1.2.1.26, 1.2.1.3
   H2O + NADP(+) + 2,5-dioxopentanoate <-> 2 H(+) + 2-oxoglutarate + NADPH  (intracellular)
   Genes: ALDH2

2. L-gulono-1,4-lactone:oxygen 2-oxidoreductase (MNXR32715_i), EC 1.1.3.24, 1.1.3.8
   dioxygen + L-gulono-1,4-lactone <-> hydrogen peroxide + L-xylo-hex-3-ulono-1,4-lactone  (intracellular)
   Genes: LMJF_17_1360 or MetaCyc_G3IU_6124_MONOMER

3. R00647 (MNXR56196_i), EC 1.1.3.8
   H(+) + ascorbate <-> L-xylo-hex-3-ulono-1,4-lactone  (intracellular)
   Genes: LMJF_17_1360

4. D-Glucuronolactone:NAD+ oxidoreductase (MNXR31570_i), EC 1.2.1.3
   3 H(+) + NADH(2-) + D-glucarate <-> D-glucurono-6,3-lactone + 2 H2O + NAD(+)  (intracellular)
   Genes: ALDH2

5. L-ascorbate:hydrogen-peroxide oxidoreductase (MNXR10312_i), EC 1.11.1.11, 1.11.1.7
   2 H2O + L-dehydroascorbate <-> ascorbate + hydrogen peroxide  (intracellular)
   Genes: APX

6. glutathione:dehydroascorbate oxidoreductase (MNXR2825_i), EC 1.8.5.1
   ascorbate + glutathione disulfide(2-) <-> L-dehydroascorbate + 2 glutathione  (intracellular)
   Genes: MetaCyc_G3IU_2108_MONOMER

Genes: ALDH2, LMJF_17_1360, MetaCyc_G3IU_6124_MONOMER, APX, MetaCyc_G3IU_2108_MONOMER